One subsystem of EMBL GEMs Sphingobium baderi DE 13, a genome-scale metabolic model of Sphingobium baderi DE 13: 4 reactions and 5 genes.
The model file names no subsystems; reactions are grouped by the subsystem or pathway that their identifiers have in BiGG, VMH, KEGG or MetaCyc, so a group may be only a fragment of its pathway.

1. Glutamine synthetase, EC 6.3.1.2
   ATP + L-Glutamate + Ammonium => ADP + L-Glutamine + H+ + Phosphate  (cytosol)
   Genes: WP_062066175.1

2. Glutamate synthase (NADPH), EC 1.4.1.13
   2-Oxoglutarate + L-Glutamine + H+ + NADPH => 2 L-Glutamate + NADP+  (cytosol)
   Genes: WP_062061267.1 and WP_062061272.1

3. Glutamate dehydrogenase  NAD, EC 1.4.1.4
   L-Glutamate + H2O + NAD+ => 2-Oxoglutarate + H+ + NADH + Ammonium  (cytosol)
   Genes: WP_062064399.1

4. Glutamate dehydrogenase (NADP), EC 1.4.1.4
   L-Glutamate + H2O + NADP+ <=> 2-Oxoglutarate + H+ + NADPH + Ammonium  (cytosol)
   Genes: WP_062064839.1

Genes: WP_062066175.1, WP_062064399.1, WP_062064839.1, WP_062061267.1, WP_062061272.1

Subsystem: Glutamate metabolism